L-homocysteine biosynthesis in Cryobacterium suzukii

Class: Amino-acid biosynthesis. Proteins placed by automatic annotation (unreviewed entries).

Sub-pathway: L-homocysteine from S-adenosyl-L-homocysteine
Step 1 of 1: adenosylhomocysteinase (EC 3.13.2.1). Genes: ahcY (E3T39_04400, A0A4R9AG05)
  S-adenosyl-L-homocysteine + H2O = L-homocysteine + adenosine [RHEA:21708]
